Pathway: Caffeine metabolism - Cyprinodon tularosa (White Sands pupfish)
KEGG pathway ctul00232
Organism: Cyprinodon tularosa (White Sands pupfish) (Eukaryotes > Animals > Fishes > other Teleostei)
Genes are placed on KEGG's reference pathway by orthology. The organism may not use every step.
Class: Metabolism > Biosynthesis of other secondary metabolites

## Reactions
* 1-Methylxanthine => 1-Methyluric acid. 1-Methylxanthine + H2O + Oxygen <=> 1-Methyluric acid + Hydrogen peroxide (R07942, EC 1.17.3.2). Catalysed by xanthine dehydrogenase/oxidase: xdh (119791561).
* 1,3,7-Trimethyluric acid => 3,6,8-Trimethylallantoin. 1,3,7-Trimethyluric acid + Oxygen + 2 H2O <=> 3,6,8-Trimethylallantoin + CO2 + Hydrogen peroxide (R07981, EC 1.7.3.3). Catalysed by urate oxidase: uox (119774617).
* 1,7-Dimethylxanthine <=> 5-Acetylamino-6-formylamino-3-methyluracil (R07940, EC 2.3.1.5). Catalysed by arylamine N-acetyltransferase: si:dkey-78a14.4 (119781943).
* 1,7-Dimethylxanthine => 1,7-Dimethyluric acid. 1,7-Dimethylxanthine + Oxygen + H2O <=> 1,7-Dimethyluric acid + Hydrogen peroxide (R07977, EC 1.17.3.2). Catalysed by xanthine dehydrogenase/oxidase: xdh.
* Theobromine => 3,7-Dimethyluric acid. Theobromine + H2O + Oxygen <=> 3,7-Dimethyluric acid + Hydrogen peroxide (R07978, EC 1.17.3.2). Catalysed by xanthine dehydrogenase/oxidase: xdh.
* 7-Methylxanthine => 7-Methyluric acid. 7-Methylxanthine + Oxygen + H2O <=> 7-Methyluric acid + Hydrogen peroxide (R07979, EC 1.17.3.2). Catalysed by xanthine dehydrogenase/oxidase: xdh.
